Organism: Roseicitreum antarcticum. Proteins placed by automatic annotation (unreviewed entries).

Member: anhydro-N-acetylmuramic acid kinase (EC 2.7.1.170). Genes: anmK (SAMN04488238_106128, A0A1H2ZYB9)
  1,6-anhydro-N-acetyl-beta-muramate + ATP + H2O = N-acetyl-D-muramate 6-phosphate + ADP + H(+) [RHEA:24952]

Pathway: peptidoglycan recycling (cell wall biogenesis) in Roseicitreum antarcticum.
